Galactose metabolism in Bifidobacterium lemurum

Class: Carbohydrate metabolism. Proteins placed by automatic annotation (unreviewed entries).

Member: UDP-glucose--hexose-1-phosphate uridylyltransferase (EC 2.7.7.12). Genes: galT (BLEM_0425, A0A261FVE7)
  alpha-D-galactose 1-phosphate + UDP-alpha-D-glucose = alpha-D-glucose 1-phosphate + UDP-alpha-D-galactose [RHEA:13989]
Member: UDP-glucose 4-epimerase (EC 5.1.3.2). Genes: BLEM_0426 (A0A261FVG5), BLEM_0458 (A0A261FW75)
  UDP-alpha-D-glucose = UDP-alpha-D-galactose [RHEA:22168]
Other members. Genes: BLEM_1496 (A0A261FQ51)
